Organism: Cenchrus purpureus
Source: MapMan bin assignment (PLAZA 5.0)

Genes assigned to this bin (1):
- GWHGAORA063143

MapMan bin: External stimuli response > toxic compounds > arsenic > vacuolar sequestration > glutathione S-conjugate transporter
Identifier: 26.7.2.4.1
Parent bin: External stimuli response > toxic compounds > arsenic > vacuolar sequestration
